MapMan bin: Solute transport > channels > anion channel (SLAC)
Species: Spirodela polyrhiza
Database: MapMan bin assignment (MapMan store resource 545)
Identifier: 24.3.10
Parent bin: Solute transport > channels

Genes assigned to this bin (4):
- spipo0g0130700
- spipo17g0019300
- spipo8g0044000
- spipo8g0067700
